One subsystem of AGORA2 Bifidobacterium adolescentis ERR1022283, a genome-scale metabolic model of Bifidobacterium adolescentis ERR1022283, version 2.01: 8 reactions and 6 genes.

1. Erythrose 4-phosphate dehydrogenase, EC 1.2.1.72
   D-Erythrose 4-phosphate + H2O + NAD+ ⇌ 4-Phospho-D-erythronate + 2 H+ + NADH  (cytosol)
   Genes: ERR1022283.contigs.RAST.CDS.915
   MetaNetX MNXR1822

2. Pyridoxine biosynthesis glutamine amidotransferase, EC 2.4.2.-
   Glyceraldehyde 3-phosphate + L-glutamine + D-ribulose 5-phosphate(2-) → L-glutamate + 3 H2O + H+ + phosphate + Pyridoxal 5-phosphate  (cytosol)
   Genes: ERR1022283.contigs.RAST.CDS.499 or ERR1022283.contigs.RAST.CDS.498
   MetaNetX MNXR79873

3. O-Phospho-4-hydroxy-L-threonine:2-oxoglutarate aminotransferase, EC 2.6.1.52
   L-glutamate + 2-Oxo-3-hydroxy-4-phosphobutanoate ⇌ 2-Oxoglutarate + O-Phospho-4-hydroxy-L-threonine  (cytosol)
   Genes: ERR1022283.contigs.RAST.CDS.1600
   MetaNetX MNXR32039

4. 4-Hydroxy-L-threonine synthase, EC 4.2.3.1
   H2O + O-Phospho-4-hydroxy-L-threonine → 4-Hydroxy-L-threonine + phosphate  (cytosol)
   Genes: ERR1022283.contigs.RAST.CDS.1184
   MetaNetX MNXR239

5. Pyridoxamine Kinase, EC 2.7.1.35
   ATP + Pyridoxamine → ADP + H+ + Pyridoxamine 5-phosphate  (cytosol)
   Genes: ERR1022283.contigs.RAST.CDS.1363
   Rhea 25107; KEGG R02493; MetaNetX MNXR103357

6. Pyridoxine Kinase, EC 2.7.1.35
   ATP + Pyridoxine → ADP + H+ + Pyridoxine 5-phosphate  (cytosol)
   Genes: ERR1022283.contigs.RAST.CDS.1363
   Rhea 25111; KEGG R01909; MetaNetX MNXR103362

7. r0389i
   O2 + Pyridoxine → Hydrogen peroxide + Pyridoxal  (cytosol)

8. Pyridoxal Kinase, EC 2.7.1.35
   ATP + Pyridoxal → ADP + H+ + Pyridoxal 5-phosphate  (cytosol)
   Genes: ERR1022283.contigs.RAST.CDS.1363
   Rhea 10227; KEGG R00174; MetaNetX MNXR103361

Genes: ERR1022283.contigs.RAST.CDS.1184, ERR1022283.contigs.RAST.CDS.915, ERR1022283.contigs.RAST.CDS.1600, ERR1022283.contigs.RAST.CDS.499, ERR1022283.contigs.RAST.CDS.498, ERR1022283.contigs.RAST.CDS.1363

Subsystem: Vitamin B6 metabolism